DNA replication in Deinococcus gobiensis I-0

Class: Genetic information processing. Proteins placed by automatic annotation (unreviewed entries).

Member: ribonucleoside-diphosphate reductase (EC 1.17.4.1). Genes: nrdE (DGo_PA0202, H8H169)
  a 2'-deoxyribonucleoside 5'-diphosphate + [thioredoxin]-disulfide + H2O = a ribonucleoside 5'-diphosphate + [thioredoxin]-dithiol [RHEA:23252]
Other members. Genes: nrdF (DGo_PA0203, H8H170)
